Glycine cleavage in Candidatus Profftia tarda

Genome GCF_904848675.1 (Gammaproteobacteria); 1 of 5 orthologous groups present.

- Lpd, Dihydrolipoyl dehydrogenase (COG1249; EC 1.8.1.4): KTT71_RS00785 (WP_216782587.1, 474 aa)
  N(6)-[(R)-dihydrolipoyl]-L-lysyl-[protein] + NAD(+) = N(6)-[(R)-lipoyl]-L-lysyl-[protein] + NADH + H(+)
Not found in this genome: GcvP1 (COG0403), GcvP2 (COG1003), GcvT (COG0404), GcvH (COG0509)
